A KEGG organism pathway
Organism: Eikenella exigua (Prokaryotes > Bacteria > Betaproteobacteria > Eikenella)
Derived from the reference map by orthology, which does not show that the pathway is active here.

## Genes
* mutS (EZJ17_07760): DNA mismatch repair protein MutS [K03555]
* mutL (EZJ17_02805): DNA mismatch repair endonuclease MutL [K03572]
* EZJ17_07905: DNA helicase II [K03657; EC 5.6.2.4]
* EZJ17_06040: exodeoxyribonuclease VII large subunit [K03601; EC 3.1.11.6]
* EZJ17_08030: exodeoxyribonuclease VII small subunit [K03602; EC 3.1.11.6]
* recJ (EZJ17_08270): single-stranded-DNA-specific exonuclease RecJ [K07462; EC 3.1.-.-]
* EZJ17_03505: single-stranded DNA-binding protein [K03111]
* EZJ17_06435: single-stranded DNA-binding protein [K03111]
* EZJ17_10150: single-stranded DNA-binding protein [K03111]
* dnaE (EZJ17_07120): DNA polymerase III subunit alpha [K02337; EC 2.7.7.7]
* EZJ17_00010: DNA polymerase III subunit beta [K02338; EC 2.7.7.7]
* EZJ17_06365: DNA polymerase III subunit gamma/tau [K02343; EC 2.7.7.7]
* EZJ17_06895: DNA polymerase III subunit delta [K02340; EC 2.7.7.7]
* holB (EZJ17_01600): DNA polymerase III subunit delta' [K02341; EC 2.7.7.7]
* dnaQ (EZJ17_07050): DNA polymerase III subunit epsilon [K02342; EC 2.7.7.7]
* EZJ17_06770: DNA polymerase III subunit chi [K02339; EC 2.7.7.7]
* ligA (EZJ17_02505): NAD-dependent DNA ligase LigA [K01972; EC 6.5.1.2]
* EZJ17_01090: DNA adenine methylase [K06223; EC 2.1.1.72]
* EZJ17_06290: DNA adenine methylase [K06223; EC 2.1.1.72]
* EZJ17_09620: DNA adenine methylase [K06223; EC 2.1.1.72]

The pathway described above: Mismatch repair - Eikenella exigua
KEGG pathway eex03430
Class: Genetic Information Processing > Replication and repair

DNA mismatch repair (MMR) is a highly conserved biological pathway that plays a key role in maintaining genomic stability. MMR corrects DNA mismatches generated during DNA replication, thereby preventing mutations from becoming permanent in dividing cells. MMR also suppresses homologous recombination and was recently shown to play a role in DNA damage signaling. Defects in MMR are associated with genome-wide instability, predisposition to certain types of cancer including HNPCC, resistance to certain chemotherapeutic agents, and abnormalities in meiosis and sterility in mammalian systems. The Escherichia coli MMR pathway has been extensively studied and is well characterized. In E. coli, the mismatch-activated MutS-MutL-ATP complex licenses MutH to incise the nearest unmethylated GATC sequence. UvrD and an exonuclease generate a gap. This gap is filled by pol III and DNA ligase. The GATC sites are then methylated by Dam. Several human MMR proteins have been identified based on their homology to E. coli MMR proteins. These include human homologs of MutS and MutL. Although E. coli MutS and MutL proteins are homodimers, human MutS and MutL homologs are heterodimers. The role of hemimethylated dGATC sites as a signal for strand discrimination is not conserved from E. coli to human. Human MMR is presumed to be nick-directed in vivo, and is thought to discriminate daughter and template strands using a strand-specific nick.
